One subsystem of AGORA2 Lactobacillus vaccinostercus DSM 20634, a genome-scale metabolic model of Lactobacillus vaccinostercus DSM 20634, version 2.01: 4 reactions and 4 genes.
Reactions are grouped by the subsystem they have in other AGORA2 strains.

1. Acetoacetyl Coenzyme A:Acetate Coa-Transferase, EC 6.2.1.16
   Acetoacetate + ATP + CoA -> Acetoacetyl-CoA + AMP + Diphosphate  (cytoplasm)
   Genes: unknown gene and FC26_RS00340
   Rhea 16120; KEGG R01357; MetaNetX MNXR95136

2. methylisocitrate lyase, EC 4.1.3.30
   (2S,3R)-3-hydroxybutane-1,2,3-tricarboxylate <-> Pyruvate + Succinate  (cytoplasm)
   Genes: FC26_RS10065
   MetaNetX MNXR3442

3. Phosphate acetyltransferase, EC 2.3.1.8
   phosphate + Propanoyl-CoA -> CoA + Propanoyl phosphate  (cytoplasm)
   Genes: FC26_RS11125
   MetaNetX MNXR4501

4. Propionate kinase, EC 2.7.2.1
   ADP + Propanoyl phosphate <-> ATP + Propionate  (cytoplasm)
   Genes: FC26_RS04235
   MetaNetX MNXR4375

Genes: FC26_RS00340, FC26_RS10065, FC26_RS04235, FC26_RS11125

Subsystem: Propanoate metabolism